# RNA processing > pre-mRNA splicing > U2-type-intron-specific major spliceosome > U1 small nuclear ribonucleoprotein particle (snRNP) > protein factor (U1C)

Organism: Oryza alta
Source: MapMan bin assignment (PLAZA 5.0)

Genes assigned to this bin (2):
- GWHGAZTO017580
- GWHGAZTO069274

Identifier: 16.2.1.1.3
Parent bin: RNA processing > pre-mRNA splicing > U2-type-intron-specific major spliceosome > U1 small nuclear ribonucleoprotein particle (snRNP)
